Terpenoid backbone biosynthesis - Pseudocercospora fijiensis
KEGG pathway pfj00900
Organism: Pseudocercospora fijiensis (Eukaryotes > Fungi > Ascomycetes > Dothideomycetes)
Derived from the reference map by orthology, which does not show that the pathway is active here.
Class: Metabolism > Metabolism of terpenoids and polyketides

[C5 isoprenoid biosynthesis, mevalonate pathway (module M00095, complete in this genome)]
Step 1: Acetyl-CoA <=> Acetoacetyl-CoA. 2 Acetyl-CoA <=> CoA + Acetoacetyl-CoA (R00238, EC 2.3.1.9). Catalysed by acetyl-CoA C-acetyltransferase: MYCFIDRAFT_212313, MYCFIDRAFT_59048.
Step 2: Acetoacetyl-CoA + Acetyl-CoA => (S)-3-Hydroxy-3-methylglutaryl-CoA. (S)-3-Hydroxy-3-methylglutaryl-CoA + CoA <=> Acetyl-CoA + H2O + Acetoacetyl-CoA (R01978, EC 2.3.3.10). Catalysed by hydroxymethylglutaryl-CoA synthase: MYCFIDRAFT_60568.
Step 3: (S)-3-Hydroxy-3-methylglutaryl-CoA => (R)-Mevalonate. (R)-Mevalonate + CoA + 2 NADP+ <=> (S)-3-Hydroxy-3-methylglutaryl-CoA + 2 NADPH + 2 H+ (R02082, EC 1.1.1.34). Catalysed by hydroxymethylglutaryl-CoA reductase (NADPH): MYCFIDRAFT_203708.
Step 4: (R)-Mevalonate => (R)-5-Phosphomevalonate. ATP + (R)-Mevalonate <=> ADP + (R)-5-Phosphomevalonate (R02245, EC 2.7.1.36). Catalysed by mevalonate kinase: MYCFIDRAFT_156106.
Step 5: (R)-5-Phosphomevalonate => (R)-5-Diphosphomevalonate. ATP + (R)-5-Phosphomevalonate <=> ADP + (R)-5-Diphosphomevalonate (R03245, EC 2.7.4.2). Catalysed by phosphomevalonate kinase: MYCFIDRAFT_36927.
Step 6: (R)-5-Diphosphomevalonate => Isopentenyl diphosphate. ATP + (R)-5-Diphosphomevalonate <=> ADP + Orthophosphate + Isopentenyl diphosphate + CO2 (R01121, EC 4.1.1.33). Catalysed by diphosphomevalonate decarboxylase: MYCFIDRAFT_71007.
Step 7: Isopentenyl diphosphate <=> Dimethylallyl diphosphate (R01123, EC 5.3.3.2). Catalysed by isopentenyl-diphosphate Delta-isomerase: MYCFIDRAFT_212362.

[C10-C20 isoprenoid biosynthesis, non-plant eukaryotes (module M00367, complete in this genome)]
Step 1: Dimethylallyl diphosphate + Isopentenyl diphosphate => Geranyl diphosphate. Dimethylallyl diphosphate + Isopentenyl diphosphate <=> Diphosphate + Geranyl diphosphate (R01658, EC 2.5.1.1). Catalysed by farnesyl diphosphate synthase: MYCFIDRAFT_215537; geranylgeranyl diphosphate synthase, type III: MYCFIDRAFT_54584.
Step 2: Geranyl diphosphate + Isopentenyl diphosphate => trans,trans-Farnesyl diphosphate. Geranyl diphosphate + Isopentenyl diphosphate <=> Diphosphate + trans,trans-Farnesyl diphosphate (R02003, EC 2.5.1.10). Catalysed by farnesyl diphosphate synthase: MYCFIDRAFT_215537; geranylgeranyl diphosphate synthase, type III: MYCFIDRAFT_54584.
Step 3: trans,trans-Farnesyl diphosphate + Isopentenyl diphosphate => Geranylgeranyl diphosphate. trans,trans-Farnesyl diphosphate + Isopentenyl diphosphate <=> Diphosphate + Geranylgeranyl diphosphate (R02061, EC 2.5.1.29). Catalysed by geranylgeranyl diphosphate synthase, type III: MYCFIDRAFT_54584.

[Further reactions]
  trans,trans-Farnesyl diphosphate => ditrans,polycis-Polyprenyl diphosphate. trans,trans-Farnesyl diphosphate + n Isopentenyl diphosphate <=> ditrans,polycis-Polyprenyl diphosphate + n Diphosphate (R05556, EC 2.5.1.87). Catalysed by ditrans,polycis-polyprenyl diphosphate synthase: MYCFIDRAFT_211018; dehydrodolichyl diphosphate syntase complex subunit NUS1: MYCFIDRAFT_86302.
  trans,trans-Farnesyl diphosphate => all-trans-Hexaprenyl diphosphate. trans,trans-Farnesyl diphosphate + 3 Isopentenyl diphosphate <=> all-trans-Hexaprenyl diphosphate + 3 Diphosphate (R09245, EC 2.5.1.83). Catalysed by hexaprenyl diphosphate synthase: MYCFIDRAFT_72669.
  trans,trans-Farnesyl diphosphate => S-Farnesyl protein. trans,trans-Farnesyl diphosphate + Protein-cysteine <=> S-Farnesyl protein + Diphosphate (R09844, EC 2.5.1.58). Catalysed by protein farnesyltransferase subunit beta: MYCFIDRAFT_98333; protein farnesyltransferase/geranylgeranyltransferase type-1 subunit alpha: MYCFIDRAFT_78077.
  S-Farnesyl protein => Protein C-terminal S-farnesyl-L-cysteine. S-Farnesyl protein + H2O <=> Protein C-terminal S-farnesyl-L-cysteine + Peptide (R09845, EC 3.4.24.84). Catalysed by STE24 endopeptidase: MYCFIDRAFT_86743; intramembrane prenyl-peptidase: MYCFIDRAFT_88452.
  Protein C-terminal S-farnesyl-L-cysteine => Protein C-terminal S-farnesyl-L-cysteine methyl ester. S-Adenosyl-L-methionine + Protein C-terminal S-farnesyl-L-cysteine <=> S-Adenosyl-L-homocysteine + Protein C-terminal S-farnesyl-L-cysteine methyl ester (R04496, EC 2.1.1.100). Catalysed by protein-S-isoprenylcysteine O-methyltransferase: MYCFIDRAFT_65082.
  Farnesylcysteine => 2-trans,6-trans-Farnesal. Farnesylcysteine + Oxygen + H2O <=> 2-trans,6-trans-Farnesal + L-Cysteine + Hydrogen peroxide (R09562, EC 1.8.3.5, 1.8.3.6). Catalysed by prenylcysteine oxidase / farnesylcysteine lyase: MYCFIDRAFT_87304.
  Geranylgeranyl diphosphate => all-trans-Hexaprenyl diphosphate. Geranylgeranyl diphosphate + 2 Isopentenyl diphosphate <=> all-trans-Hexaprenyl diphosphate + 2 Diphosphate (R09246, EC 2.5.1.82). Catalysed by hexaprenyl diphosphate synthase: MYCFIDRAFT_72669.

[Modules complete in this genome]
  C10-C20 isoprenoid biosynthesis, non-plant eukaryotes (M00367)
  C5 isoprenoid biosynthesis, mevalonate pathway (M00095)
